Pathway: Phenylalanine, tyrosine and tryptophan biosynthesis - Cronobacter sakazakii ES15
KEGG pathway csk00400
Organism: Cronobacter sakazakii ES15 (Prokaryotes > Bacteria > Enterobacteria > Cronobacter)
Genes are placed on KEGG's reference pathway by orthology. The organism may not use every step.
Class: Metabolism > Amino acid metabolism

## Shikimate pathway, phosphoenolpyruvate + erythrose-4P => chorismate (module M00022, complete in this genome)
1) Phosphoenolpyruvate + D-Erythrose 4-phosphate => 2-Dehydro-3-deoxy-D-arabino-heptonate 7-phosphate. Phosphoenolpyruvate + D-Erythrose 4-phosphate + H2O <=> 2-Dehydro-3-deoxy-D-arabino-heptonate 7-phosphate + Orthophosphate (R01826, EC 2.5.1.54). Catalysed by 3-deoxy-7-phosphoheptulonate synthase: ES15_0933, aroE2 (ES15_2259), aroF (ES15_2682).
2) 2-Dehydro-3-deoxy-D-arabino-heptonate 7-phosphate => 3-Dehydroquinate. 2-Dehydro-3-deoxy-D-arabino-heptonate 7-phosphate <=> 3-Dehydroquinate + Orthophosphate (R03083, EC 4.2.3.4). Catalysed by 3-dehydroquinate synthase: aroB (ES15_0281).
3) 3-Dehydroquinate <=> 3-Dehydroshikimate. 3-Dehydroquinate <=> 3-Dehydroshikimate + H2O (R03084, EC 4.2.1.10). Catalysed by 3-dehydroquinate dehydratase II: aroQ (ES15_3592).
4) 3-Dehydroshikimate <=> Shikimate. Shikimate + NADP+ <=> 3-Dehydroshikimate + NADPH + H+ (R02413, EC 1.1.1.25). Catalysed by shikimate dehydrogenase: aroE1 (ES15_0368).
5) Shikimate => Shikimate 3-phosphate. ATP + Shikimate <=> ADP + Shikimate 3-phosphate (R02412, EC 2.7.1.71). Catalysed by shikimate kinase: aroK1 (ES15_0280), aroK2 (ES15_2995).
6) Shikimate 3-phosphate <=> 5-O-(1-Carboxyvinyl)-3-phosphoshikimate. Phosphoenolpyruvate + Shikimate 3-phosphate <=> Orthophosphate + 5-O-(1-Carboxyvinyl)-3-phosphoshikimate (R03460, EC 2.5.1.19). Catalysed by 3-phosphoshikimate 1-carboxyvinyltransferase: aroA (ES15_2532).
7) 5-O-(1-Carboxyvinyl)-3-phosphoshikimate => Chorismate. 5-O-(1-Carboxyvinyl)-3-phosphoshikimate <=> Chorismate + Orthophosphate (R01714, EC 4.2.3.5). Catalysed by chorismate synthase: ES15_1143.

## Tryptophan biosynthesis, chorismate => tryptophan (module M00023, complete in this genome)
1) Chorismate => Anthranilate. Chorismate + Ammonia <=> Anthranilate + Pyruvate + H2O (R00985, EC 4.1.3.27). Catalysed by anthranilate synthase component I: trpE (ES15_1791); anthranilate synthase/phosphoribosyltransferase: trpGD (ES15_1790). Alternatively: Chorismate + L-Glutamine <=> Anthranilate + Pyruvate + L-Glutamate (R00986, EC 4.1.3.27). Catalysed by anthranilate synthase component I: trpE; anthranilate synthase/phosphoribosyltransferase: trpGD.
2) Anthranilate <=> N-(5-Phospho-D-ribosyl)anthranilate. N-(5-Phospho-D-ribosyl)anthranilate + Diphosphate <=> Anthranilate + 5-Phospho-alpha-D-ribose 1-diphosphate (R01073, EC 2.4.2.18). Catalysed by anthranilate synthase/phosphoribosyltransferase: trpGD.
3) N-(5-Phospho-D-ribosyl)anthranilate <=> 1-(2-Carboxyphenylamino)-1-deoxy-D-ribulose 5-phosphate (R03509, EC 5.3.1.24). Catalysed by indole-3-glycerol phosphate synthase / phosphoribosylanthranilate isomerase: trpCF (ES15_1789).
4) 1-(2-Carboxyphenylamino)-1-deoxy-D-ribulose 5-phosphate <=> Indoleglycerol phosphate. 1-(2-Carboxyphenylamino)-1-deoxy-D-ribulose 5-phosphate <=> Indoleglycerol phosphate + CO2 + H2O (R03508, EC 4.1.1.48). Catalysed by indole-3-glycerol phosphate synthase / phosphoribosylanthranilate isomerase: trpCF.
5) Indoleglycerol phosphate <=> L-Tryptophan. L-Serine + Indoleglycerol phosphate <=> L-Tryptophan + D-Glyceraldehyde 3-phosphate + H2O (R02722, EC 4.2.1.20). Catalysed by tryptophan synthase alpha chain: trpA (ES15_1787); tryptophan synthase beta chain: trpB (ES15_1788).

## Phenylalanine biosynthesis, chorismate => phenylpyruvate => phenylalanine (module M00024, complete in this genome)
1) Chorismate <=> Prephenate (R01715, EC 5.4.99.5). Catalysed by chorismate mutase / prephenate dehydratase: pheA (ES15_0936); chorismate mutase / prephenate dehydrogenase: tyrA (ES15_0934).
2) Prephenate => Phenylpyruvate. Prephenate <=> Phenylpyruvate + H2O + CO2 (R01373, EC 4.2.1.51). Catalysed by chorismate mutase / prephenate dehydratase: pheA.
3) Phenylpyruvate <=> L-Phenylalanine. L-Phenylalanine + 2-Oxoglutarate <=> Phenylpyruvate + L-Glutamate (R00694, EC 2.6.1.1, 2.6.1.57, 2.6.1.9). Catalysed by aspartate aminotransferase: aspC (ES15_2511); histidinol-phosphate aminotransferase: hisC (ES15_1435); aromatic-amino-acid transaminase: tyrB (ES15_0419).

## Tyrosine biosynthesis, chorismate => HPP => tyrosine (module M00025, complete in this genome)
1) Chorismate <=> Prephenate. Reaction R01715 (pheA, tyrA), as in step 1 of module M00024.
2) Prephenate <=> 3-(4-Hydroxyphenyl)pyruvate. Prephenate + NAD+ <=> 3-(4-Hydroxyphenyl)pyruvate + CO2 + NADH + H+ (R01728, EC 1.3.1.12). Catalysed by chorismate mutase / prephenate dehydrogenase: tyrA.
3) 3-(4-Hydroxyphenyl)pyruvate <=> L-Tyrosine. L-Tyrosine + 2-Oxoglutarate <=> 3-(4-Hydroxyphenyl)pyruvate + L-Glutamate (R00734, EC 2.6.1.1, 2.6.1.57, 2.6.1.9). Catalysed by aspartate aminotransferase: aspC; histidinol-phosphate aminotransferase: hisC; aromatic-amino-acid transaminase: tyrB.

## Further reactions
  Prephenate => L-Arogenate. Oxaloacetate + L-Arogenate <=> L-Aspartate + Prephenate (R01731, EC 2.6.1.57). Catalysed by aromatic-amino-acid transaminase: tyrB.
  L-Arogenate => L-Phenylalanine. L-Arogenate <=> L-Phenylalanine + H2O + CO2 (R00691, EC 4.2.1.51). Catalysed by chorismate mutase / prephenate dehydratase: pheA.
  Shikimate <=> 3-Dehydroshikimate. Shikimate + PQQ <=> 3-Dehydroshikimate + PQQH2 (R02415, EC 1.1.5.8). Catalysed by quinate dehydrogenase (quinone): quiA (ES15_3040).
  Indoleglycerol phosphate <=> Indole. Indoleglycerol phosphate <=> Indole + D-Glyceraldehyde 3-phosphate (R02340, EC 4.2.1.20). Catalysed by tryptophan synthase alpha chain: trpA; tryptophan synthase beta chain: trpB.
  Indole => L-Tryptophan. L-Serine + Indole <=> L-Tryptophan + H2O (R00674, EC 4.2.1.20). Catalysed by tryptophan synthase alpha chain: trpA; tryptophan synthase beta chain: trpB.
  Quinate <=> 3-Dehydroquinate. Quinate + PQQ <=> PQQH2 + 3-Dehydroquinate (R01873, EC 1.1.5.8). Catalysed by quinate dehydrogenase (quinone): quiA.

## Compounds on the reference map, across all species
Phosphoenolpyruvate; L-Tryptophan; L-Phenylalanine; L-Tyrosine; Anthranilate; 5-Phospho-alpha-D-ribose 1-diphosphate; Phenylpyruvate; 3,4-Dihydroxybenzoate; Chorismate; Prephenate; D-Erythrose 4-phosphate; Quinate; D-Fructose 1,6-bisphosphate; L-Aspartate 4-semialdehyde; Indole; Shikimate; 3-Hydroxybenzoate; L-Arogenate; 3-Dehydroquinate; D-Fructose 1-phosphate; 3-(4-Hydroxyphenyl)pyruvate; 5-O-(1-Carboxyvinyl)-3-phosphoshikimate; 1-(2-Carboxyphenylamino)-1-deoxy-D-ribulose 5-phosphate; 3-Dehydroshikimate; Shikimate 3-phosphate; Indoleglycerol phosphate; N-(5-Phospho-D-ribosyl)anthranilate; 2-Dehydro-3-deoxy-D-arabino-heptonate 7-phosphate; 6-Deoxy-5-ketofructose 1-phosphate; 2-Amino-3,7-dideoxy-D-threo-hept-6-ulosonic acid; L-Homophenylalanine; 2-Oxo-4-phenylbutyric acid; 2-Benzylmalic acid; 3-Benzylmalic acid; (4R,5R)-4,5-Dihydroxycyclohexa-1(6),2-diene-1-carboxylate

## Modules complete in this genome
  Shikimate pathway, phosphoenolpyruvate + erythrose-4P => chorismate (M00022)
  Tryptophan biosynthesis, chorismate => tryptophan (M00023)
  Phenylalanine biosynthesis, chorismate => phenylpyruvate => phenylalanine (M00024)
  Tyrosine biosynthesis, chorismate => HPP => tyrosine (M00025)

## Related pathways
  Glycolysis / Gluconeogenesis; Pentose phosphate pathway; Ubiquinone and other terpenoid-quinone biosynthesis; Tyrosine metabolism; Phenylalanine metabolism; Benzoate degradation; Tryptophan metabolism; Carbon fixation by Calvin cycle; Folate biosynthesis; Biosynthesis of siderophore group nonribosomal peptides
